Organism: Coffea canephora
Source: MapMan bin assignment (PLAZA 5.0)

Genes assigned to this bin (4):
Cc00_g22220, Cc01_g14230, Cc06_g07040, Cc09_g05500

MapMan bin: Nutrient uptake > phosphorus assimilation > phosphate homeostasis > E3 ubiquitin ligase (NLA)
Identifier: 25.3.3.2
Parent bin: Nutrient uptake > phosphorus assimilation > phosphate homeostasis
